Cell cycle organisation > cytokinesis > phragmoplast disassembly > Katanin ATP-dependent microtubule severing complex > regulatory component
Cenchrus purpureus, MapMan bin assignment (PLAZA 5.0)

Identifier: 13.4.4.2.2
Parent bin: Cell cycle organisation > cytokinesis > phragmoplast disassembly > Katanin ATP-dependent microtubule severing complex

Genes assigned to this bin (7):
GWHGAORA052160, GWHGAORA063625, GWHGAORA020666, GWHGAORA045027, GWHGAORA007203, GWHGAORA018454, GWHGAORA020675
